Quorum sensing - Bradyrhizobium yuanmingense CB1024
KEGG pathway byu02024
Organism: Bradyrhizobium yuanmingense CB1024 (Prokaryotes > Bacteria > Alphaproteobacteria > Hyphomicrobiales)
Derived from the reference map by orthology, which does not show that the pathway is active here.
Only part of this genome's gene assignments is listed here.
Class: Cellular Processes > Cellular community - prokaryotes

[Genes]
  secE (N2605_21010): preprotein translocase subunit SecE [K03073]
  secG (N2605_18210): preprotein translocase subunit SecG [K03075]
  ftsY (N2605_35660): fused signal recognition particle receptor [K03110]
  yajC (N2605_17905): preprotein translocase subunit YajC [K03210]
  trbG (N2605_06775): type IV secretion system protein TrbG [K20532]
